Flp/Tad pili in Aquiluna borgnonia 15G-AUS-rot

Genome GCF_013283855.1 (Actinomycetota); 2 of 12 orthologous groups present.

- CpaF, Flp/Tad pilus assembly ATPase CpaF/TadA (COG4962): HRU87_RS02175 (WP_173493327.1, 354 aa), HRU87_RS05560 (WP_173493931.1, 302 aa)
- TadB, Flp/Tad pilus assembly platform protein TadB (COG4965): HRU87_RS02180 (WP_173493328.1, 254 aa), HRU87_RS02185 (WP_173493329.1, 182 aa)
Not found in this genome: CpaA (COG4960), CpaB (COG3745), CpaC (COG4964), CpaE (COG4963), Flp (COG3847), RcpB (COG6008), TadC (COG2064), TadD (COG5010), TadE (COG4961), TadF (COG6007)
